Target: PMEPA1
Organism: Homo sapiens
Evidence: text mining, prediction, high-throughput screens or automatic expansion of pathway diagrams; not curated as such by hand
Identifier: Q969W9
Protein name: Protein TMEPAI

Text-mined or predicted regulation:
1. NCOA3 (Nuclear receptor coactivator 3) induces transcription of PMEPA1 [ExTRI; PMID 19463689]
2. RUNX1 (Runt-related transcription factor 1) regulates transcription of PMEPA1 [PAZAR, DoRothEA confidence D; PMID 20019798]
3. SMAD7 (SMAD family member 7) represses transcription of PMEPA1 [GEREDB; PMID 20610632]
4. SP1 (Transcription factor Sp1) represses transcription of PMEPA1 [GEREDB, ReMap, DoRothEA confidence D; PMID 18174752]
5. Transcription factors without a cited paper, each regulates transcription of PMEPA1: AHR, BHLHE22, ELF3, ERG, ESRRA, ETV6, FOXM1, GRHL2, HOXB7, HSF1, IRF1, JUND, KDM5B, KLF4, KLF6, MAX, MBD3, MEF2B, MNT, MYB, MYC, MYOD1, NCOA2, NR1H2, NR2F1, PAX8, PGR, PROX1, SMAD3, SMAD4, SNAI2, SOX9, SRF, STAT3, TCF12, TEAD1, TEAD4, USF1, VDR, ZEB1 [ReMap, DoRothEA confidence D]; CEBPA, E2F1, EGR1, ETS1, FOS, FOXP1, GATA2, HNF4A, PRDM14, SOX2, STAT1 [PAZAR, DoRothEA confidence D]; CTCF, SPI1 [ENCODE-distal, PAZAR, DoRothEA confidence D]; E2F6, EP300, PAX5 [ENCODE-distal]; EBF1 [ENCODE-distal, HOCOMOCO, JASPAR, ReMap, DoRothEA confidence C]; ESR1, GATA3, TFAP2C [PAZAR, ReMap, DoRothEA confidence B]; FOXA1 [ENCODE-proximal, PAZAR, DoRothEA confidence D]